# RNA biosynthesis > RNA polymerase II-dependent transcription > transcription co-activation > MEDIATOR complex > head module > component MED22

Organism: Lactuca sativa
Source: MapMan bin assignment (PLAZA 5.0)

Genes assigned to this bin (1):
- Lsat_1_v5_gn_2_59100

Identifier: 15.3.4.4.1.8
Parent bin: RNA biosynthesis > RNA polymerase II-dependent transcription > transcription co-activation > MEDIATOR complex > head module
